Organism: Homo sapiens
Evidence: text mining, prediction, high-throughput screens or automatic expansion of pathway diagrams; not curated as such by hand

Text-mined or predicted regulation:
E2F4 (Transcription factor E2F4) regulates transcription of [this gene product] [HTRIdb, PAZAR, DoRothEA confidence D; PMID 17531812]
Transcription factors without a cited paper, each regulates transcription of [this gene product]: ADNP, ATF4, ATF7, BHLHE40, ESRRA, GRHL2, IKZF1, IRF1, MEIS2, MYOD1, NFE2, NFYB, NR2F2, PBX2, PGR, PKNOX1, SNAI2, SOX6, TFAP4, ZKSCAN1, ZNF175, ZNF207, ZNF644 [ReMap, DoRothEA confidence D]; CEBPA, CTCF, E2F1, EGR1, FOS, FOXA1, FOXP1, GATA2, GATA3, HIF1A, HNF4A, MITF, PRDM14, SPI1, STAT1, TFAP2C, ZNF263 [PAZAR, DoRothEA confidence D]; ESR1 [PAZAR, ReMap, DoRothEA confidence B]; ETS1 [HOCOMOCO, PAZAR, DoRothEA confidence C]; MAX [HOCOMOCO, JASPAR, ReMap, DoRothEA confidence C]

Target: KIAA0232
Identifier: Q92628
Protein name: Uncharacterized protein KIAA0232